# Base excision repair - Aquirhabdus parva
KEGG pathway mbah03410
Organism: Aquirhabdus parva (Prokaryotes > Bacteria > other Gammaproteobacteria > Aquirhabdus)
Derived from the reference map by orthology, which does not show that the pathway is active here.
Class: Genetic Information Processing > Replication and repair

Base excision repair (BER) is the predominant DNA damage repair pathway for the processing of small base lesions, derived from oxidation and alkylation damages. BER is normally defined as DNA repair initiated by lesion-specific DNA glycosylases and completed by either of the two sub-pathways: short-patch BER where only one nucleotide is replaced and long-patch BER where 2-13 nucleotides are replaced. Each sub-pathway of BER relies on the formation of protein complexes that assemble at the site of the DNA lesion and facilitate repair in a coordinated fashion. This process of complex formation appears to provide an increase in specificity and efficiency to the BER pathway, thereby facilitating the maintenance of genome integrity by preventing the accumulation of highly toxic repair intermediates.

Genes:
* nth (HYN46_10010): endonuclease III [K10773; EC 3.2.2.-, 4.2.99.18]
* HYN46_05585: uracil-DNA glycosylase [K03648; EC 3.2.2.27]
* mutY (HYN46_16300): A/G-specific adenine glycosylase [K03575; EC 3.2.2.31]
* HYN46_13320: bifunctional DNA-formamidopyrimidine glycosylase/DNA-(apurinic or apyrimidinic site) lyase [K10563; EC 3.2.2.23, 4.2.99.18]
* HYN46_13880: DNA-3-methyladenine glycosylase 2 family protein [K01247; EC 3.2.2.21]
* HYN46_10400: DNA-3-methyladenine glycosylase 2 family protein [K01247; EC 3.2.2.21]
* HYN46_02440: DNA-3-methyladenine glycosylase I [K01246; EC 3.2.2.20]
* xth (HYN46_00990): exodeoxyribonuclease III [K01142; EC 3.1.11.2]
* HYN46_06585: DNA polymerase I [K02335; EC 2.7.7.7]
* recJ (HYN46_02470): single-stranded-DNA-specific exonuclease RecJ [K07462; EC 3.1.-.-]
* HYN46_03820: NAD-dependent DNA ligase LigA [K01972; EC 6.5.1.2]
